Solute transport > carrier-mediated transport > DMT superfamily > solute transporter (UmamiT)
Ceratophyllum demersum, MapMan bin assignment (PLAZA 5.0)

Identifier: 24.2.1.5
Parent bin: Solute transport > carrier-mediated transport > DMT superfamily

Genes assigned to this bin (26):
- CDE01G0555
- CDE02G0052
- CDE02G2002
- CDE02G2128
- CDE02G3213
- CDE02G3389
- CDE02G4218
- CDE04G1404
- CDE04G1650
- CDE04G3008
- CDE04G3277
- CDE05G2769
- CDE06G0080
- CDE06G0204
- CDE06G0334
- CDE06G0985
- CDE06G1348
- CDE06G1496
- CDE08G0760
- CDE08G0843
- CDE08G1593
- CDE09G0225
- CDE09G1069
- CDE11G0970
- CDE11G1227
- CDE12G0603
